Organism: Hafnia alvei FB1. Proteins placed by automatic annotation (unreviewed entries).

Sub-pathway: phosphatidate from CDP-diacylglycerol
Step 1 of 1: CDP-diacylglycerol diphosphatase (EC 3.6.1.26). Genes: AT03_16305 (A0A097R4Y6), AT03_21130 (A0A097R7F1)
  a CDP-1,2-diacyl-sn-glycerol + H2O = a 1,2-diacyl-sn-glycero-3-phosphate + CMP + 2 H(+) [RHEA:15221]

Pathway: CDP-diacylglycerol degradation (phospholipid metabolism) in Hafnia alvei FB1.
